DUMP biosynthesis in Nitratireductor indicus C115

Class: Pyrimidine metabolism. Proteins placed by automatic annotation (unreviewed entries).

Sub-pathway: dUMP from dCTP (dUTP route)
Step 2 of 2: dUTP diphosphatase (EC 3.6.1.23). Genes: dut (NA8A_00220, K2NY49)
  dUTP + H2O = dUMP + diphosphate + H(+) [RHEA:10248]
